Selenocompound metabolism - Pandoraea norimbergensis
KEGG pathway pnr00450
Organism: Pandoraea norimbergensis (Prokaryotes > Bacteria > Betaproteobacteria > Pandoraea)
Genes are placed on KEGG's reference pathway by orthology. The organism may not use every step.
Class: Metabolism > Metabolism of other amino acids

Reactions:
  L-Selenocysteine => L-Alanine + Hydrogen selenide. L-Selenocysteine + Reduced acceptor <=> Hydrogen selenide + L-Alanine + Acceptor (R03599, EC 4.4.1.16). Catalysed by cysteine desulfurase / selenocysteine lyase: AT302_08490.
  Hydrogen selenide => Selenophosphoric acid. ATP + Hydrogen selenide + H2O <=> AMP + Selenophosphoric acid + Orthophosphate (R03595, EC 2.7.9.3). Catalysed by selenide, water dikinase: AT302_14865.
  L-Seryl-tRNA(Sec) + Selenophosphoric acid => L-Selenocysteinyl-tRNA(Sec). L-Seryl-tRNA(Sec) + Selenophosphoric acid <=> L-Selenocysteinyl-tRNA(Sec) + Orthophosphate (R08219, EC 2.9.1.1). Catalysed by L-seryl-tRNA(Ser) seleniumtransferase: AT302_26035.
  Selenate => Adenylyl selenate. ATP + Selenate <=> Diphosphate + Adenylyl selenate (R04929, EC 2.7.7.4). Catalysed by sulfate adenylyltransferase subunit 1: AT302_00955; sulfate adenylyltransferase subunit 2: AT302_00960.
  L-Selenocystathionine => Selenohomocysteine. L-Selenocystathionine + H2O <=> Selenohomocysteine + Ammonia + Pyruvate (R04941, EC 4.4.1.13). Catalysed by cysteine-S-conjugate beta-lyase: AT302_08375, AT302_17780.
  Selenohomocysteine => L-Selenomethionine. Selenohomocysteine + 5-Methyltetrahydropteroyltri-L-glutamate <=> L-Selenomethionine + Tetrahydropteroyltri-L-glutamate (R09365, EC 2.1.1.13, 2.1.1.14). Catalysed by 5-methyltetrahydrofolate--homocysteine methyltransferase: AT302_10340, AT302_10345; 5-methyltetrahydropteroyltriglutamate--homocysteine methyltransferase: AT302_12520, AT302_15190, AT302_21145.
  L-Selenomethionine => Selenomethionyl-tRNA(Met). ATP + L-Selenomethionine + tRNA(Met) <=> AMP + Diphosphate + Selenomethionyl-tRNA(Met) (R04773, EC 6.1.1.10). Catalysed by methionyl-tRNA synthetase: AT302_00565.
  Selenite => Hydrogen selenide. Hydrogen selenide + 3 NADP+ + 3 H2O <=> Selenite + 3 NADPH + 5 H+ (R03596, EC 1.8.1.9). Catalysed by thioredoxin reductase (NADPH): AT302_00405, AT302_03410.
  Methylselenic acid => Methaneselenol. 2 NADPH + 2 H+ + Methylselenic acid <=> 2 NADP+ + 2 H2O + Methaneselenol (R09372, EC 1.8.1.9). Catalysed by thioredoxin reductase (NADPH): AT302_00405, AT302_03410.
